Reactions with no subsystem in Burkholderia sp. (strain CCGE1002) (part 5 of 7)
Subsystem of Path2Models BMID000000141781, a genome-scale metabolic model of Burkholderia sp. (strain CCGE1002). It holds 918 reactions and 931 genes.

512. MNXR23953_i, EC 1.3.1.9
   H(+) + NADH(2-) + a trans tetradec-2-enoyl-[acp] <=> a myristoyl-[acp] + NAD(+)  (intracellular)

513. MNXR37201_i, EC 2.3.1.-
   holo-[acyl-carrier protein] + Kdo2-lipid A(6-) <=> (KDO)2-(lauroyl)-lipid IVA + a myristoyl-[acp]  (intracellular)
   Genes: MetaCyc_GJ7J_69_MONOMER

514. MNXR63797_i, EC 2.3.1.41
   H(+) + a myristoyl-[acp] + malonyl-CoA <=> CoA + CO(2) + a 3-oxo-palmitoyl-[acp]  (intracellular)
   Genes: MetaCyc_GJ7J_2180_MONOMER or MetaCyc_GJ7J_2309_MONOMER or MetaCyc_GJ7J_2310_MONOMER or MetaCyc_GJ7J_2313_MONOMER or MetaCyc_GJ7J_2184_MONOMER

515. 4-(phosphonooxy)threonine:NAD oxidoreductase, EC 1.1.1.262
   NADH(2-) + 3-ammonio-2-oxopropyl phosphate(1-) + CO(2) <=> 4-(phosphonooxy)-L-threonine + NAD(+)  (intracellular)
   Genes: MetaCyc_GJ7J_399_MONOMER
   KEGG R05837

516. MNXR23952_i, EC 1.3.1.9
   H(+) + NADH(2-) + a trans dodec-2-enoyl-[acp] <=> a dodecanoyl-[acp] + NAD(+)  (intracellular)

517. MNXR37884_i, EC 2.3.1.41
   CO(2) + a 3-oxo-myristoyl-[acp] + holo-[acyl-carrier protein] <=> a dodecanoyl-[acp] + a malonyl-[acp]  (intracellular)

518. MNXR64034_i, EC 2.3.1.41
   a cis-delta11-C30:1-[acp] + a malonyl-[acp] <=> a cis-delta13-3-oxo-C32:1-[acp] + CO(2) + holo-[acyl-carrier protein]  (intracellular)
   Genes: MetaCyc_GJ7J_2184_MONOMER

519. MNXR37479_i
   intracellular S0 + holo-[acyl-carrier protein] <=> a perthiol + intracellular S0  (intracellular)

520. MNXR37480_i
   a DsrEFH complex + a perthiol <=> [DsrEFH complex] persulfide + holo-[acyl-carrier protein]  (intracellular)

521. MNXR21810_i
   a DsrEFH complex + [DsrC] persulfide <=> [DsrEFH complex] persulfide + a DsrC sulfur carrier protein  (intracellular)

522. MNXR21792_i
   a DsrC protein with an intramolecular disulfide bond <=> a DsrC sulfur carrier protein  (intracellular)

523. MNXR21790_i, EC 1.8.99.1
   3 H2O + [DsrC] persulfide <=> HSO(3)(-) + a DsrC sulfur carrier protein  (intracellular)
   Genes: MetaCyc_GJ7J_6139_MONOMER

524. MNXR23192_i
   H(+) + HSO(3)(-) <=> HSO(3)(-)  (intracellular)

525. MNXR21811_i, EC 1.8.99.1
   3 H2O + [DsrC] persulfide <=> HSO(3)(-) + a DsrC protein with an intramolecular disulfide bond  (intracellular)
   Genes: MetaCyc_GJ7J_6139_MONOMER

526. MNXR37478_i
   a DsrC protein with an intramolecular disulfide bond + hydrogen sulfide <=> [DsrC] persulfide  (intracellular)

527. MNXR63775_i, EC 3.1.2.14
   H2O + a stearoyl-[acp] <=> H(+) + stearate + holo-[acyl-carrier protein]  (intracellular)

528. MNXR62757_i, EC 2.3.1.181
   holo-[acyl-carrier protein] + a [glycine-cleavage complex H protein] N6-octanoyl-L-lysine <=> an octanoyl-[acp] + glycine cleavage system lipoyl carrier  (intracellular)
   Genes: MetaCyc_GJ7J_243_MONOMER

529. MNXR63794_i, EC 2.3.1.41
   H(+) + an octanoyl-[acp] + malonyl-CoA <=> CoA + CO(2) + a 3-oxo-decanoyl-[acp]  (intracellular)
   Genes: MetaCyc_GJ7J_2180_MONOMER or MetaCyc_GJ7J_2309_MONOMER or MetaCyc_GJ7J_2310_MONOMER or MetaCyc_GJ7J_2313_MONOMER or MetaCyc_GJ7J_2184_MONOMER

530. MNXR37882_i, EC 2.3.1.41
   CO(2) + a 3-oxo-decanoyl-[acp] + holo-[acyl-carrier protein] <=> an octanoyl-[acp] + a malonyl-[acp]  (intracellular)

531. MNXR64047_i, EC 2.3.1.41
   a cis-delta13-C32:1-[acp] + a malonyl-[acp] <=> a cis-delta15-3-oxo-C34:1-[acp] + CO(2) + holo-[acyl-carrier protein]  (intracellular)
   Genes: MetaCyc_GJ7J_2184_MONOMER

532. MNXR64038_i, EC 2.3.1.41
   a cis-docos-3-enoyl-[acp] + a malonyl-[acp] <=> a cis-delta5-3-oxo-C24:1-[acp] + CO(2) + holo-[acyl-carrier protein]  (intracellular)
   Genes: MetaCyc_GJ7J_2184_MONOMER

533. MNXR37881_i, EC 2.3.1.41
   CO(2) + a 3-oxo-octanoyl-[acp] + holo-[acyl-carrier protein] <=> a malonyl-[acp] + a hexanoyl-[acp]  (intracellular)

534. MNXR24531_i, EC 2.3.1.41
   CoA + CO(2) + a 3-oxo-behenoyl-[acp] <=> icosanoyl-CoA(4-) + a malonyl-[acp]  (intracellular)
   Genes: MetaCyc_GJ7J_2180_MONOMER or MetaCyc_GJ7J_2309_MONOMER or MetaCyc_GJ7J_2310_MONOMER or MetaCyc_GJ7J_2313_MONOMER or MetaCyc_GJ7J_2184_MONOMER

535. MNXR47463_i, EC 2.3.1.41
   CO(2) + an acetoacetyl-[acp] + holo-[acyl-carrier protein] <=> acetyl-[acyl-carrier protein] + a malonyl-[acp]  (intracellular)
   Genes: MetaCyc_GJ7J_2309_MONOMER or MetaCyc_GJ7J_2310_MONOMER or MetaCyc_GJ7J_2313_MONOMER

536. MNXR64018_i, EC 2.3.1.41
   a cis-delta19-C38:1-[acp] + a malonyl-[acp] <=> a cis-delta21-3-oxo-C40:1-[acp] + CO(2) + holo-[acyl-carrier protein]  (intracellular)
   Genes: MetaCyc_GJ7J_2180_MONOMER or MetaCyc_GJ7J_2309_MONOMER or MetaCyc_GJ7J_2310_MONOMER or MetaCyc_GJ7J_2313_MONOMER

537. RXN3O-1803
   a palmitoyl-[acp] + a malonyl-[acp] <=> a 3-oxo-stearoyl-[acp] + CO(2) + holo-[acyl-carrier protein]  (intracellular)
   Genes: MetaCyc_GJ7J_2180_MONOMER or MetaCyc_GJ7J_2309_MONOMER or MetaCyc_GJ7J_2310_MONOMER or MetaCyc_GJ7J_2313_MONOMER

538. MNXR63788_i, EC 2.3.1.41
   H(+) + a palmitoyl-[acp] + malonyl-CoA <=> a 3-oxo-stearoyl-[acp] + CoA + CO(2)  (intracellular)
   Genes: MetaCyc_GJ7J_2180_MONOMER or MetaCyc_GJ7J_2309_MONOMER or MetaCyc_GJ7J_2310_MONOMER or MetaCyc_GJ7J_2313_MONOMER or MetaCyc_GJ7J_2184_MONOMER

539. MNXR22038_i
   H(+) + a reduced hydrogenase 3 + CO(2) <=> an oxidized hydrogenase 3 + formate  (intracellular)
   Genes: MetaCyc_GJ7J_5440_MONOMER or MetaCyc_GJ7J_5441_MONOMER or MetaCyc_GJ7J_5442_MONOMER or MetaCyc_GJ7J_2292_MONOMER or MetaCyc_GJ7J_2293_MONOMER

540. MNXR62576_i
   2 H(+) + a reduced hydrogenase 3 <=> an oxidized hydrogenase 3 + H2  (intracellular)
   Genes: MetaCyc_GJ7J_3476_MONOMER or MetaCyc_GJ7J_1991_MONOMER

541. MNXR63898_i, EC 1.12.99.6
   2 H(+) + H2 + a menaquinone <=> 2 H(+) + a menaquinol  (intracellular)
   Genes: MetaCyc_GJ7J_3476_MONOMER or MetaCyc_GJ7J_1991_MONOMER or MetaCyc_GJ7J_6931_MONOMER

542. MNXR63934_i, EC 1.3.5.3
   protoporphyrinogen(2-) + 3 a menaquinone <=> 3 a menaquinol + Protoporphyrin  (intracellular)

543. MNXR52452_i, EC 1.1.5.4
   a menaquinol + oxaloacetate <=> a menaquinone + (S)-malate  (intracellular)

544. MNXR52112_i, EC 1.3.5.4
   succinate(2-) + a menaquinone <=> a menaquinol + fumarate(2-)  (intracellular)
   Genes: MetaCyc_GJ7J_6045_MONOMER or MetaCyc_GJ7J_3418_MONOMER or MetaCyc_GJ7J_3419_MONOMER or MetaCyc_GJ7J_3600_MONOMER or MetaCyc_GJ7J_3748_MONOMER or MetaCyc_GJ7J_4768_MONOMER

545. MNXR22505_i, EC 4.3.2.1
   L-canavanine + fumarate(2-) <=> canavaninosuccinate  (intracellular)
   Genes: MetaCyc_GJ7J_779_MONOMER

546. MNXR64189_i, EC 1.3.5.1
   succinate(2-) + L-glutamine residue <=> an ubiquinol + fumarate(2-)  (intracellular)
   Genes: MetaCyc_GJ7J_5278_MONOMER or MetaCyc_GJ7J_5280_MONOMER or MetaCyc_GJ7J_6480_MONOMER or MetaCyc_GJ7J_5281_MONOMER

547. Hydrogen:NAD+ oxidoreductase, EC 1.12.1.2, 1.8.1.15
   H(+) + NADH(2-) <=> NAD(+) + H2  (intracellular)
   Genes: MetaCyc_GJ7J_3476_MONOMER or MetaCyc_GJ7J_1991_MONOMER
   KEGG R00700

548. hydrogen:NADP+ oxidoreductase, EC 1.12.1.2, 1.12.1.3
   H(+) + NADPH <=> NADP(+) + H2  (intracellular)
   Genes: MetaCyc_GJ7J_3476_MONOMER or MetaCyc_GJ7J_1991_MONOMER
   KEGG R07181

549. MNXR27544_i, EC 1.14.13.84
   H2O + 4-hydroxyphenylacetate + NADP(+) <=> 4'-hydroxyacetophenone + dioxygen + NADPH  (intracellular)
   Genes: MetaCyc_GJ7J_5917_MONOMER

550. MNXR26467_i, EC 1.7.3.3
   H(+) + urate + H2O + dioxygen <=> 5-hydroxyisouric acid + hydrogen peroxide  (intracellular)
   Genes: MetaCyc_GJ7J_5538_MONOMER

551. sarcosine:oxygen oxidoreductase (deaminating), EC 1.4.3.19
   H2O + sarcosine + dioxygen <=> hydrogen peroxide + methylammonium + glyoxylate  (intracellular)
   Genes: MetaCyc_GJ7J_3920_MONOMER or MetaCyc_GJ7J_3921_MONOMER or MetaCyc_GJ7J_3922_MONOMER or MetaCyc_GJ7J_3923_MONOMER
   KEGG R05862

552. MNXR23967_i
   H2O + ammoniodiacetate <=> 2 H(+) + glycine + glyoxylate  (intracellular)

553. MNXR62931_i, EC 1.4.3.19
   H(+) + 2-iminoacetate + H2O <=> NH4(+) + glyoxylate  (intracellular)

554. MNXR3074_i, EC 4.1.3.1
   D-threo-isocitrate(3-) <=> succinate(2-) + glyoxylate  (intracellular)
   Genes: MetaCyc_GJ7J_1826_MONOMER

555. MNXR37222_i, EC 2.5.1.61
   4 H(+) + H2O + 4 porphobilinogen(1-) <=> 4 H(+) + 4 NH4(+) + hydroxymethylbilane  (intracellular)
   Genes: MetaCyc_GJ7J_782_MONOMER

556. MNXR32575_i, EC 4.2.1.75
   H2O + uroporphyrinogen III(8-) <=> hydroxymethylbilane  (intracellular)
   Genes: MetaCyc_GJ7J_783_MONOMER

557. MNXR63351_i
   2 H(+) + H2O + dioxygen + 4-Imidazolone-5-propanoate <=> NH4(+) + formate + 4-oxoglutaramate  (intracellular)

558. GTP 7,8-8,9-dihydrolase, EC 3.5.4.16
   H2O + GTP <=> H(+) + formate + 7,8-dihydroneopterin 3'-triphosphate(4-)  (intracellular)
   Genes: MetaCyc_GJ7J_4654_MONOMER
   KEGG R00424

559. Formyl-L-methionyl peptide amidohydrolase, EC 3.5.1.88
   H2O + formyl-L-methionyl peptide <=> H(+) + formate + methionyl peptide  (intracellular)
   Genes: MetaCyc_GJ7J_26_MONOMER or MetaCyc_GJ7J_1801_MONOMER
   KEGG R05635

560. MNXR63855_i, EC 2.8.3.16
   formate + oxalyl-CoA(5-) <=> oxalate(2-) + formyl-CoA  (intracellular)
   Genes: MetaCyc_GJ7J_7219_MONOMER or MetaCyc_GJ7J_3445_MONOMER or MetaCyc_GJ7J_4345_MONOMER

561. MNXR61948_i, EC 3.1.2.10
   H2O + formyl-CoA <=> H(+) + CoA + formate  (intracellular)

562. MNXR37029_i, EC 3.5.1.9
   H2O + N-formylkynurenine <=> 3 H(+) + L-kynurenine zwitterion + formate  (intracellular)
   Genes: MetaCyc_GJ7J_2535_MONOMER

563. glycinamide ribonucleotide transformylase, EC 2.1.2.-
   H(+) + N(2)-formyl-N(1)-(5-phospho-D-ribosyl)glycinamide(2-) + ADP + phosphate <=> ATP + formate + N(1)-(5-phospho-D-ribosyl)glycinamide(1-)  (intracellular)
   Genes: MetaCyc_GJ7J_2449_MONOMER
   KEGG R06974

564. MNXR22526_i
   H(+) + formate + 5,6,7,8-tetrahydromethanopterin(3-) <=> N(5)-formyl-5,6,7,8-tetrahydromethanopterin(3-) + H2O  (intracellular)
   Genes: MetaCyc_GJ7J_3268_MONOMER

565. MNXR22864_i
   H2O + formyl-isoglutamine <=> formate + L-isoglutamine  (intracellular)

566. MNXR37353_i, EC 4.1.2.44
   H(+) + H2O + 2,3-dihydroxy-2,3-dihydrobenzoyl-CoA(4-) <=> formate + 3,4-dehydroadipyl-CoA semialdehyde  (intracellular)
   Genes: MetaCyc_GJ7J_2010_MONOMER

567. MNXR62057_i, EC 4.1.1.8
   H(+) + oxalyl-CoA(5-) <=> CO(2) + formyl-CoA  (intracellular)
   Genes: MetaCyc_GJ7J_7220_MONOMER

568. MNXR62608_i, EC 4.1.1.32
   CO(2) + phosphoenolpyruvate + IDP <=> ITP(3-) + oxaloacetate  (intracellular)
   Genes: MetaCyc_GJ7J_21_MONOMER

569. MNXR20228_i, EC 4.1.3.34
   oxaloacetate + a [citrate-lyase] (acetyl form) <=> a [citrate-lyase] (citryl form)  (intracellular)
   Genes: MetaCyc_GJ7J_5412_MONOMER or MetaCyc_GJ7J_5452_MONOMER

570. MNXR20229_i, EC 2.8.3.10
   citrate + a [citrate-lyase] (acetyl form) <=> a [citrate-lyase] (citryl form) + acetate  (intracellular)
   Genes: MetaCyc_GJ7J_5412_MONOMER or MetaCyc_GJ7J_5452_MONOMER

571. MNXR61478_i, EC 2.3.3.5
   H2O + oxaloacetate + propanoyl-CoA <=> H(+) + CoA + (2S,3S)-2-methylcitrate(3-)  (intracellular)
   Genes: MetaCyc_GJ7J_3408_MONOMER or MetaCyc_GJ7J_5274_MONOMER

572. MNXR33677_i, EC 4.2.1.79
   (Z)-but-2-ene-1,2,3-tricarboxylate + H2O <=> (2S,3S)-2-methylcitrate(3-)  (intracellular)
   Genes: MetaCyc_GJ7J_5272_MONOMER

573. MNXR62871_i, EC 4.1.1.-
   H(+) + 3-oxo monocarboxylic acid <=> CO(2) + methyl ketone  (intracellular)

574. MNXR63219_i
   H(+) + a 2(R)-hydroperoxy fatty acid <=> CO(2) + H2O + fatty aldehyde  (intracellular)

575. MNXR63793_i, EC 2.3.1.41
   H(+) + a hexanoyl-[acp] + malonyl-CoA <=> CoA + CO(2) + a 3-oxo-octanoyl-[acp]  (intracellular)
   Genes: MetaCyc_GJ7J_2180_MONOMER or MetaCyc_GJ7J_2309_MONOMER or MetaCyc_GJ7J_2310_MONOMER or MetaCyc_GJ7J_2313_MONOMER or MetaCyc_GJ7J_2184_MONOMER

576. MNXR63796_i, EC 2.3.1.41
   H(+) + a dodecanoyl-[acp] + malonyl-CoA <=> CoA + CO(2) + a 3-oxo-myristoyl-[acp]  (intracellular)
   Genes: MetaCyc_GJ7J_2180_MONOMER or MetaCyc_GJ7J_2309_MONOMER or MetaCyc_GJ7J_2310_MONOMER or MetaCyc_GJ7J_2313_MONOMER or MetaCyc_GJ7J_2184_MONOMER

577. MNXR64033_i, EC 2.3.1.41
   a cis-delta7-C26:1-[acp] + a malonyl-[acp] <=> a cis-delta9-3-oxo-C28:1-[acp] + CO(2) + holo-[acyl-carrier protein]  (intracellular)
   Genes: MetaCyc_GJ7J_2180_MONOMER or MetaCyc_GJ7J_2309_MONOMER or MetaCyc_GJ7J_2310_MONOMER or MetaCyc_GJ7J_2313_MONOMER

578. MNXR38093_i, EC 2.3.1.191
   H(+) + UDP-2,3-bis(3-hydroxytetradecanoyl)-D-glucosamine(2-) + holo-[acyl-carrier protein] <=> UDP-3-O-[(3R)-3-hydroxytetradecanoyl]-D-glucosamine(1-) + an (3R)-3-hydroxymyristoyl-[acp]  (intracellular)
   Genes: MetaCyc_GJ7J_1787_MONOMER

579. MNXR23879_i, EC 4.2.1.59
   H2O + a trans tetradec-2-enoyl-[acp] <=> an (3R)-3-hydroxymyristoyl-[acp]  (intracellular)

580. (R,R)-tartrate carboxy-lyase (D-glycerate-forming), EC 4.1.1.73
   H(+) + L-tartrate <=> CO(2) + D-glycerate  (intracellular)
   Genes: MetaCyc_GJ7J_3401_MONOMER or MetaCyc_GJ7J_4628_MONOMER or MetaCyc_GJ7J_5130_MONOMER
   KEGG R01751

581. MNXR22552_i, EC 1.1.1.-
   NADH(2-) + CO(2) + D-ribulose 5-phosphate(2-) <=> 6-phosphonatooxy-D-gluconate + NAD(+)  (intracellular)

582. MNXR23949_i, EC 1.3.1.9
   H(+) + NADH(2-) + a trans hex-2-enoyl-[acp] <=> a hexanoyl-[acp] + NAD(+)  (intracellular)

583. MNXR23934_i, EC 1.3.1.9
   H(+) + NADH(2-) + a trans-octadec-2-enoyl-[acp] <=> a stearoyl-[acp] + NAD(+)  (intracellular)

584. MNXR37719_i, EC 1.5.1.-
   5,6,7,8-tetrahydrobiopterin + NAD(+) <=> H(+) + NADH(2-) + 7,8-dihydrobiopterin  (intracellular)

585. MNXR37718_i, EC 4.2.1.96
   4a-hydroxytetrahydrobiopterin <=> H2O + 7,8-dihydrobiopterin  (intracellular)
   Genes: MetaCyc_GJ7J_3297_MONOMER or MetaCyc_GJ7J_3199_MONOMER

586. MNXR9877_i, EC 3.6.1.18, 3.6.1.22, 3.6.1.9
   2 H(+) + AMP + NMNH <=> NADH(2-) + H2O  (intracellular)
   Genes: MetaCyc_GJ7J_6455_MONOMER

587. MNXR64215_i, EC 1.1.1.-
   H2O + 2 NAD(+) + UDP-N-acetyl-alpha-D-mannosamine <=> 3 H(+) + 2 NADH(2-) + UDP-N-acetyl-beta-D-mannosaminouronate  (intracellular)

588. MNXR56888_i, EC 2.4.1.180
   H(+) + UDP + beta-D-ManNAcA-(1->4)-alpha-D-GlcNAc-1-diphospho-ditrans,octacis-undecaprenol <=> N-acetyl-D-glucosaminyldiphospho-ditrans,octacis-undecaprenol + UDP-N-acetyl-beta-D-mannosaminouronate  (intracellular)

589. UDP-N-acetyl-D-glucosamine:undecaprenyl-phosphate N-acetyl-D-glucosamine phosphotransferase, EC 2.7.8.33
   UDP-N-acetyl-alpha-D-glucosamine(2-) + ditrans,octacis-undecaprenyl phosphate <=> N-acetyl-D-glucosaminyldiphospho-ditrans,octacis-undecaprenol + UMP(2-)  (intracellular)
   KEGG R08856

590. MNXR61617_i, EC 2.7.8.6
   UMP(2-) + α-D-galactosyl-diphosphoundecaprenol <=> ditrans,octacis-undecaprenyl phosphate + UDP-alpha-D-galactose  (intracellular)
   Genes: MetaCyc_GJ7J_6686_MONOMER or MetaCyc_GJ7J_1524_MONOMER

591. MNXR37458_i, EC 2.7.8.31
   UDP-D-glucose(2-) + ditrans,octacis-undecaprenyl phosphate <=> α-D-glucopyranosyl-diphosphoundecaprenol + UMP(2-)  (intracellular)
   Genes: MetaCyc_GJ7J_3392_MONOMER or MetaCyc_GJ7J_593_MONOMER or MetaCyc_GJ7J_1309_MONOMER

592. RXN-14025
   UMP(2-) + H2O <=> uridine + phosphate  (intracellular)
   Genes: MetaCyc_GJ7J_4021_MONOMER or MetaCyc_GJ7J_369_MONOMER or MetaCyc_GJ7J_1424_MONOMER

593. MNXR6175_i, EC 3.2.2.3
   H2O + uridine <=> uracil + aldehydo-D-ribose  (intracellular)

594. MNXR62118_i, EC 2.7.1.15
   H(+) + ADP + D-ribose 5-phosphate <=> aldehydo-D-ribose + ATP  (intracellular)
   Genes: MetaCyc_GJ7J_6443_MONOMER or MetaCyc_GJ7J_1699_MONOMER

595. MNXR20082_i, EC 3.2.2.7
   H2O + adenosine <=> adenine + aldehydo-D-ribose  (intracellular)

596. MNXR5507_i, EC 3.2.2.-
   H2O + cytidine <=> aldehydo-D-ribose + cytosine  (intracellular)

597. MNXR24255_i
   beta-D-ribose <=> aldehydo-D-ribose  (intracellular)

598. MNXR22786_i
   H(+) + ribose-1-arsenate + dihydrolipoate <=> lipoate + aldehydo-D-ribose + arsenite(1-)  (intracellular)
   Genes: MetaCyc_GJ7J_5183_MONOMER or MetaCyc_GJ7J_1808_MONOMER

599. MNXR24028_i, EC 1.20.4.1
   H2O + arsenite(1-) + an oxidized glutaredoxin <=> a reduced glutaredoxin + arsenate(2-)  (intracellular)
   Genes: MetaCyc_GJ7J_5183_MONOMER or MetaCyc_GJ7J_1808_MONOMER

600. ATP:3'-dephospho-CoA 5-triphosphoribosyltransferase, EC 2.7.8.25
   adenine + 2'-(5''-triphosphoribosyl)-3'-dephospho-CoA <=> ATP + 3'-dephospho-CoA(2-)  (intracellular)
   Genes: MetaCyc_GJ7J_3729_MONOMER
   KEGG R09675

601. MNXR24137_i, EC 3.2.2.27
   uracil + an AP(apurinic or apyrimidinic) site created by glycosylic bond cleavage <=> a DNA with uracil  (intracellular)
   Genes: MetaCyc_GJ7J_6698_MONOMER or MetaCyc_GJ7J_2818_MONOMER

602. MNXR14429_i, EC 3.1.3.2, 3.6.1.29, 3.6.1.5
   H(+) + 2 H(+) + UMP(2-) + 2 phosphate <=> UTP (3-) + 2 H2O  (intracellular)

603. MNXR24870_i, EC 2.7.7.59
   diphosphate(3-) + a uridylylated PII protein <=> a PII protein + UTP (3-)  (intracellular)
   Genes: MetaCyc_GJ7J_1799_MONOMER

604. MNXR62269_i, EC 2.7.8.-
   UDP-N-acetylmuramoyl-L-alanyl-D-glutamyl-6-carboxy-L-lysyl-D-alanyl-D-alanine + trans,octacis-decaprenyl phosphate <=> N-acetylmuramoyl-pentapeptide-diphospho-decaprenol + UMP(2-)  (intracellular)
   Genes: MetaCyc_GJ7J_2786_MONOMER

605. MNXR62270_i, EC 2.4.1.227
   H(+) + N-acetylglucosamine--N-acetylmuramyl-(pentapeptide) pyrophosphoryl-decaprenol + UDP <=> N-acetylmuramoyl-pentapeptide-diphospho-decaprenol + UDP-N-acetyl-alpha-D-glucosamine(2-)  (intracellular)
   Genes: MetaCyc_GJ7J_2781_MONOMER

606. MNXR62354_i, EC 2.4.1.227
   H(+) + N-acetylmuramoyl-L-alanyl-D-glutamyl-L-lysyl-D-alanine-diphosphoundecaprenyl-N-acetylglucosamine + UDP <=> N-acetylmuramoyl-L-alanyl-γ-D-glutamyl-L-lysyl- D-alanyl-diphosphoundecaprenol + UDP-N-acetyl-alpha-D-glucosamine(2-)  (intracellular)
   Genes: MetaCyc_GJ7J_2781_MONOMER

607. MNXR37391_i, EC 2.7.8.13
   ditrans,octacis-undecaprenyl phosphate + UDP-N-acetylmuramoyl-L-alanyl-γ-D-glutamyl-L-lysyl-D-alanine <=> N-acetylmuramoyl-L-alanyl-γ-D-glutamyl-L-lysyl- D-alanyl-diphosphoundecaprenol + UMP(2-)  (intracellular)
   Genes: MetaCyc_GJ7J_2786_MONOMER

608. MNXR36198_i, EC 2.7.8.13
   UDP-N-acetylmuramoyl-L-alanyl-gamma-D-glutamyl-L-lysyl-D-alanyl-D-alanine(3-) + ditrans,octacis-undecaprenyl phosphate <=> undecaprenyldiphosphonato-N-acetylmuramoyl-L-alanyl-D-gamma-glutamyl-L-lysyl-D-alanyl-D-alanine + UMP(2-)  (intracellular)
   Genes: MetaCyc_GJ7J_2786_MONOMER

609. MNXR63879_i, EC 2.4.1.44
   H(+) + UDP + galactosyl-glucosyl-(heptosyl)3-Kdo2-lipid A-bisphosphate <=> UDP-alpha-D-galactose + glucosyl-(heptosyl)3-Kdo2-lipid A-bisphosphate  (intracellular)

610. MNXR37957_i, EC 2.7.1.-
   H(+) + ADP + glucosyl-(heptosyl)3-Kdo2-lipid A-bisphosphate <=> ATP + glucosyl-(heptosyl)3-Kdo2-lipid A-phosphate  (intracellular)

611. MNXR37956_i, EC 2.4.-.-
   H(+) + ADP + glucosyl-(heptosyl)3-Kdo2-lipid A-phosphate <=> ADP-L-glycero-beta-D-manno-heptose + glucosyl-(heptosyl)2-Kdo2-lipid A-phosphate  (intracellular)
   Genes: MetaCyc_GJ7J_662_MONOMER

612. MNXR37955_i, EC 2.7.1.-
   H(+) + ADP + glucosyl-(heptosyl)2-Kdo2-lipid A-phosphate <=> ATP + glucosyl-(heptosyl)2-Kdo2-lipid A  (intracellular)

613. MNXR63878_i, EC 2.4.1.-
   H(+) + UDP + glucosyl-(heptosyl)2-Kdo2-lipid A <=> UDP-D-glucose(2-) + (heptosyl)2-Kdo2-lipid A  (intracellular)

614. MNXR37951_i, EC 2.-.-.-
   H(+) + ADP + (heptosyl)2-Kdo2-lipid A <=> ADP-L-glycero-beta-D-manno-heptose + heptosyl-Kdo2-lipid A  (intracellular)
   Genes: MetaCyc_GJ7J_2593_MONOMER

615. MNXR24189_i
   H(+) + heptosyl-Kdo2-lipid IVA + ADP <=> (KDO)2-lipid IVA + ADP-L-glycero-beta-D-manno-heptose  (intracellular)
   Genes: MetaCyc_GJ7J_662_MONOMER or MetaCyc_GJ7J_774_MONOMER

616. MNXR37953_i, EC 2.4.-.-
   2 H(+) + ADP-L-glycero-beta-D-manno-heptose + Kdo2-lipid A(6-) <=> ADP + heptosyl-Kdo2-lipid A  (intracellular)
   Genes: MetaCyc_GJ7J_662_MONOMER or MetaCyc_GJ7J_774_MONOMER

617. MNXR37961_i, EC 2.4.-.-
   H(+) + ADP + lipid A-core <=> ADP-L-glycero-beta-D-manno-heptose + galactosyl-(glucosyl)3-(heptosyl)3-Kdo2-lipid A-bisphosphate  (intracellular)

618. MNXR63881_i, EC 2.4.1.58
   H(+) + UDP + galactosyl-(glucosyl)3-(heptosyl)3-Kdo2-lipid A-bisphosphate <=> UDP-D-glucose(2-) + galactosyl-(glucosyl)2-(heptosyl)3-Kdo2-lipid A-bisphosphate  (intracellular)

619. MNXR63880_i, EC 2.4.1.73
   H(+) + UDP + galactosyl-(glucosyl)2-(heptosyl)3-Kdo2-lipid A-bisphosphate <=> UDP-D-glucose(2-) + galactosyl-glucosyl-(heptosyl)3-Kdo2-lipid A-bisphosphate  (intracellular)

620. MNXR61899_i, EC 2.4.1.12
   cellulose + UDP <=> cellulose + UDP-D-glucose(2-)  (intracellular)
   Genes: MetaCyc_GJ7J_3633_MONOMER or MetaCyc_GJ7J_3634_MONOMER or MetaCyc_GJ7J_1077_MONOMER or MetaCyc_GJ7J_1083_MONOMER

621. MNXR61898_i, EC 2.4.1.29
   GDP(2-) + a 1,4-β-D-glucan <=> cellulose + GDP-D-glucose  (intracellular)
   Genes: MetaCyc_GJ7J_3633_MONOMER or MetaCyc_GJ7J_3634_MONOMER or MetaCyc_GJ7J_1077_MONOMER or MetaCyc_GJ7J_1083_MONOMER

622. MNXR49662_i, EC 3.2.1.4
   cellodextrin <=> cellulose + H2O  (intracellular)
   Genes: MetaCyc_GJ7J_6404_MONOMER or MetaCyc_GJ7J_6453_MONOMER or MetaCyc_GJ7J_3256_MONOMER or MetaCyc_GJ7J_4789_MONOMER or MetaCyc_GJ7J_4855_MONOMER or MetaCyc_GJ7J_1311_MONOMER or MetaCyc_GJ7J_2166_MONOMER or MetaCyc_GJ7J_3632_MONOMER or MetaCyc_GJ7J_1078_MONOMER

623. MNXR26379_i, EC 1.17.1.4
   2 H(+) + NADH(2-) + urate <=> 9H-xanthine + H2O + NAD(+)  (intracellular)
   Genes: MetaCyc_GJ7J_576_MONOMER or MetaCyc_GJ7J_2303_MONOMER or MetaCyc_GJ7J_577_MONOMER or MetaCyc_GJ7J_2304_MONOMER

624. MNXR22324_i, EC 1.1.1.35
   H(+) + NADH(2-) + 3,22-dioxochol-4-en-24-oyl-CoA <=> NAD(+) + 22-hydroxy-3-oxochol-4-en-24-oyl-CoA  (intracellular)
   Genes: MetaCyc_GJ7J_4158_MONOMER or MetaCyc_GJ7J_5259_MONOMER or MetaCyc_GJ7J_386_MONOMER or MetaCyc_GJ7J_1497_MONOMER or MetaCyc_GJ7J_2021_MONOMER

625. MNXR21331_i, EC 1.1.1.35
   H(+) + NADH(2-) + 4-hydroxybenzoyl-acetyl-CoA <=> 3-(4-hydroxyphenyl)-3-hydroxy-propionyl-CoA + NAD(+)  (intracellular)
   Genes: MetaCyc_GJ7J_4158_MONOMER or MetaCyc_GJ7J_5259_MONOMER or MetaCyc_GJ7J_386_MONOMER or MetaCyc_GJ7J_1497_MONOMER or MetaCyc_GJ7J_2021_MONOMER

626. MNXR21330_i, EC 4.2.1.17
   H2O + 4-coumaroyl-CoA <=> 3-(4-hydroxyphenyl)-3-hydroxy-propionyl-CoA  (intracellular)
   Genes: MetaCyc_GJ7J_5840_MONOMER or MetaCyc_GJ7J_5863_MONOMER or MetaCyc_GJ7J_4140_MONOMER or MetaCyc_GJ7J_4154_MONOMER or MetaCyc_GJ7J_4285_MONOMER or MetaCyc_GJ7J_4286_MONOMER or MetaCyc_GJ7J_4381_MONOMER or MetaCyc_GJ7J_5055_MONOMER or MetaCyc_GJ7J_5619_MONOMER or MetaCyc_GJ7J_224_MONOMER or MetaCyc_GJ7J_388_MONOMER or MetaCyc_GJ7J_559_MONOMER or MetaCyc_GJ7J_993_MONOMER or MetaCyc_GJ7J_1338_MONOMER or MetaCyc_GJ7J_2263_MONOMER or MetaCyc_GJ7J_2803_MONOMER or MetaCyc_GJ7J_988_MONOMER

627. MNXR62629_i, EC 1.1.1.35
   H(+) + NADH(2-) + 3-oxohexanoyl-CoA <=> (S)-3-hydroxyhexanoyl-CoA + NAD(+)  (intracellular)
   Genes: MetaCyc_GJ7J_4158_MONOMER or MetaCyc_GJ7J_5259_MONOMER or MetaCyc_GJ7J_386_MONOMER or MetaCyc_GJ7J_1497_MONOMER or MetaCyc_GJ7J_2021_MONOMER

628. MNXR62610_i, EC 1.1.1.35
   H(+) + NADH(2-) + 3-oxodecanoyl-CoA <=> (S)-3-hydroxydecanoyl-CoA + NAD(+)  (intracellular)
   Genes: MetaCyc_GJ7J_4158_MONOMER or MetaCyc_GJ7J_5259_MONOMER or MetaCyc_GJ7J_386_MONOMER or MetaCyc_GJ7J_1497_MONOMER or MetaCyc_GJ7J_2021_MONOMER

629. MNXR22345_i, EC 1.1.1.35
   H(+) + NADH(2-) + 3-[(3aS,4S,5R,7aS)-5-hydroxy-7a-methyl-1-oxo-octahydro-1H-inden-4-yl]-3-oxopropanoyl-CoA <=> NAD(+) + 3-[(3aS,4S,5R,7aS)-5-hydroxy-7a-methyl-1-oxo-octahydro-1H-inden-4-yl]-3-hydroxypropanoyl-CoA  (intracellular)
   Genes: MetaCyc_GJ7J_4158_MONOMER or MetaCyc_GJ7J_5259_MONOMER or MetaCyc_GJ7J_386_MONOMER or MetaCyc_GJ7J_1497_MONOMER or MetaCyc_GJ7J_2021_MONOMER

630. MNXR22344_i, EC 4.2.1.-
   H2O + (2E)-3-[(3aS,4S,5R,7aS)-5-hydroxy-7a-methyl-1-oxo-octahydro-1H-inden-4-yl]prop-2-enoyl-CoA <=> 3-[(3aS,4S,5R,7aS)-5-hydroxy-7a-methyl-1-oxo-octahydro-1H-inden-4-yl]-3-hydroxypropanoyl-CoA  (intracellular)

631. MNXR22320_i, EC 1.1.1.35
   H(+) + NADH(2-) + 3,24-dioxocholest-4-en-26-oyl-CoA <=> NAD(+) + 24-hydroxy-3-oxocholest-4-en-26-oyl-CoA  (intracellular)
   Genes: MetaCyc_GJ7J_4158_MONOMER or MetaCyc_GJ7J_5259_MONOMER or MetaCyc_GJ7J_386_MONOMER or MetaCyc_GJ7J_1497_MONOMER or MetaCyc_GJ7J_2021_MONOMER

632. MNXR22917_i, EC 1.8.1.4
   H(+) + NADH(2-) + a [2-oxoglutarate dehydrogenase E2 protein] N6-lipoyl-L-lysine <=> a [2-oxoglutarate dehydrogenase E2 protein] N6-dihydrolipoyl-L-lysine + NAD(+)  (intracellular)
   Genes: MetaCyc_GJ7J_1215_MONOMER or MetaCyc_GJ7J_1932_MONOMER

633. MNXR22918_i, EC 1.8.1.4
   H(+) + NADH(2-) + an [apo BCAA dehydrogenase E2 protein] N6-lipoyl-L-lysine <=> an [apo BCAA dehydrogenase E2 protein] N6-dihydrolipoyl-L-lysine + NAD(+)  (intracellular)
   Genes: MetaCyc_GJ7J_1215_MONOMER or MetaCyc_GJ7J_1932_MONOMER

634. MNXR61473_i, EC 1.8.1.4
   H(+) + NADH(2-) + a [lipoyl-carrier protein] N6-lipoyl-L-lysine <=> a [lipoyl-carrier protein] N6-dihydrolipoyl-L-lysine + NAD(+)  (intracellular)
   Genes: MetaCyc_GJ7J_1215_MONOMER or MetaCyc_GJ7J_1932_MONOMER

635. Dihydrolipoamide:NAD+ oxidoreductase, EC 1.8.1.4
   H(+) + NADH(2-) + lipoamide <=> (R)-dihydrolipoamide + NAD(+)  (intracellular)
   Genes: MetaCyc_GJ7J_1215_MONOMER or MetaCyc_GJ7J_1932_MONOMER
   KEGG R01698

636. MNXR22349_i
   NADH(2-) + H2O <=> (6R)-6beta-hydroxy-1,4,5,6-tetrahydronicotinamide adenine dinucleotide  (intracellular)

637. MNXR22348_i
   NADH(2-) + H2O <=> (6S)-6beta-hydroxy-1,4,5,6-tetrahydronicotinamide adenine dinucleotide  (intracellular)

638. MNXR22393_i
   3 H(+) + L-threonate + oxalate(2-) <=> hydrogen peroxide + dehydroascorbate (bicyclic form)  (intracellular)

639. MNXR22392_i
   H(+) + H2O + L-dehydroascorbate <=> dehydroascorbate (bicyclic form)  (intracellular)

640. MNXR22397_i
   3 H(+) + cyclic-2,3-O-oxalyl-L-threonate <=> dehydroascorbate (bicyclic form)  (intracellular)

641. MNXR22391_i
   H(+) + 2,3-diketogulonate <=> dehydroascorbate (bicyclic form)  (intracellular)

642. MNXR24226_i
   H(+) + NH4(+) <=> NH4(+)  (intracellular)

643. RCH2NH2:oxygen oxidoreductase(deaminating)(flavin-containing), EC 1.4.3.10, 1.4.3.12, 1.4.3.21, 1.4.3.22, 1.4.3.4, 1.4.3.5, 1.4.3.8
   H2O + dioxygen + an alkylamine <=> H(+) + NH4(+) + hydrogen peroxide + aldehyde  (intracellular)
   Genes: MetaCyc_GJ7J_6962_MONOMER
   KEGG R01853, R06133

644. MNXR22261_i, EC 1.4.3.19
   H(+) + 2-iminoacetate + hydrogen peroxide <=> glycine + dioxygen  (intracellular)

645. MNXR61914_i, EC 1.9.3.1
   2 H2O + 4 ferricytochrome c <=> 4 a reduced c-type cytochrome + dioxygen  (intracellular)
   Genes: MetaCyc_GJ7J_6862_MONOMER or MetaCyc_GJ7J_3365_MONOMER or MetaCyc_GJ7J_3367_MONOMER or MetaCyc_GJ7J_4714_MONOMER or MetaCyc_GJ7J_4715_MONOMER or MetaCyc_GJ7J_4907_MONOMER or MetaCyc_GJ7J_274_MONOMER or MetaCyc_GJ7J_346_MONOMER or MetaCyc_GJ7J_347_MONOMER or MetaCyc_GJ7J_1095_MONOMER or MetaCyc_GJ7J_1096_MONOMER or MetaCyc_GJ7J_1098_MONOMER or MetaCyc_GJ7J_7027_MONOMER or MetaCyc_GJ7J_6863_MONOMER or MetaCyc_GJ7J_3366_MONOMER or MetaCyc_GJ7J_3888_MONOMER or MetaCyc_GJ7J_4908_MONOMER or MetaCyc_GJ7J_275_MONOMER or MetaCyc_GJ7J_278_MONOMER or MetaCyc_GJ7J_1097_MONOMER

646. MNXR61976_i, EC 1.7.2.-
   H2O + 2 ferricytochrome c + hydroxylamine <=> 5 H(+) + nitrite + 2 a reduced c-type cytochrome  (intracellular)
   Genes: MetaCyc_GJ7J_1163_MONOMER

647. MNXR61999_i, EC 1.1.2.3
   (S)-lactate + 2 ferricytochrome c <=> 2 a reduced c-type cytochrome + pyruvate  (intracellular)
   Genes: MetaCyc_GJ7J_3818_MONOMER or MetaCyc_GJ7J_4121_MONOMER

648. MNXR61920_i, EC 1.1.2.4
   2 H(+) + 2 a reduced c-type cytochrome + pyruvate <=> 2 ferricytochrome c + (R)-lactate  (intracellular)
   Genes: MetaCyc_GJ7J_3574_MONOMER or MetaCyc_GJ7J_5227_MONOMER or MetaCyc_GJ7J_5376_MONOMER

649. MNXR63084_i
   a reduced c-type cytochrome + an oxidized cytochrome c554 <=> a reduced cytochrome c554 + ferricytochrome c  (intracellular)

650. MNXR49244_i, EC 1.1.5.-
   pyruvate + an electron-transfer-related quinol <=> an electron-transfer-related quinone + (R)-lactate  (intracellular)
   Genes: MetaCyc_GJ7J_5697_MONOMER